Organism: Punica granatum
Source: MapMan bin assignment (PLAZA 5.0)

Subunit a (1):
PGR111G0049

Subunit b (1):
PGR111G0021

Subunit b_ (1):
PGR044G2669

Subunit c (1):
PGR111G0043

MapMan bin: Photosynthesis > photophosphorylation > ATP synthase complex > membrane CF0 subcomplex
Identifier: 1.1.9.1
Parent bin: Photosynthesis > photophosphorylation > ATP synthase complex
Child terms with annotated genes: Photosynthesis > photophosphorylation > ATP synthase complex > membrane CF0 subcomplex > subunit a (1); Photosynthesis > photophosphorylation > ATP synthase complex > membrane CF0 subcomplex > subunit b (1); Photosynthesis > photophosphorylation > ATP synthase complex > membrane CF0 subcomplex > subunit b_ (1); Photosynthesis > photophosphorylation > ATP synthase complex > membrane CF0 subcomplex > subunit c (1)
